Pathway: Sulfur metabolism - Mucilaginibacter mali
KEGG pathway mmab00920
Organism: Mucilaginibacter mali (Prokaryotes > Bacteria > Bacteroidota > Mucilaginibacter)
Derived from the reference map by orthology, which does not show that the pathway is active here.
Class: Metabolism > Energy metabolism

Sulfur is an essential element for life and the metabolism of organic sulfur compounds plays an important role in the global sulfur cycle. Sulfur occurs in various oxidation states ranging from +6 in sulfate to -2 in sulfide (H2S). Sulfate reduction can occur in both an energy consuming assimilatory pathway and an energy producing dissimilatory pathway. The assimilatory pathway, which is found in a wide range of organisms, produces reduced sulfur compounds for the biosynthesis of S-containing amino acids and does not lead to direct excretion of sulfide. In the dissimilatory pathway, which is restricted to obligatory anaerobic bacterial and archaeal lineages, sulfate (or sulfur) is the terminal electron acceptor of the respiratory chain producing large quantities of inorganic sulfide. Both pathways start from the activation of sulfate by reaction with ATP to form adenylyl sulfate (APS). In the assimilatory pathway APS is converted to 3'-phosphoadenylyl sulfate (PAPS) and then reduced to sulfite, and sulfite is further reduced to sulfide by the assimilatory sulfite reductase. In the dissimilatory pathway APS is directly reduced to sulfite, and sulfite is further reduced to sulfide by the dissimilatory sulfite reductase. The capacity for oxidation of sulfur is quite widespread among bacteria and archaea, comprising phototrophs and chemolithoautotrophs. The SOX (sulfur-oxidation) system is a well-known sulfur oxidation pathway and is found in both photosynthetic and non-photosynthetic sulfur-oxidizing bacteria. Green sulfur bacteria and purple sulfur bacteria carry out anoxygenic photosynthesis with reduced sulfur compounds such as sulfide and elemental sulfur, as well as thiosulfate (in some species with the SOX system), as the electron donor for photoautotrophic growth. In some chemolithoautotrophic sulfur oxidizers (such as Thiobacillus denitrificans), it has been suggested that dissimilatory sulfur reduction enzymes operate in the reverse direction, forming a sulfur oxidation pathway from sulfite to APS and then to sulfate.

Assimilatory sulfate reduction, sulfate => H2S (module M00176, partly present)
Step 1: Sulfate <=> Adenylyl sulfate. ATP + Sulfate <=> Diphosphate + Adenylyl sulfate (R00529, EC 2.7.7.4). Catalysed by sulfate adenylyltransferase subunit 1: HQ865_06710; sulfate adenylyltransferase subunit 2: cysD (HQ865_06705).
Step 2: Adenylyl sulfate => 3'-Phosphoadenylyl sulfate. Reaction R00509. No gene is listed for this step.
Step 3: 3'-Phosphoadenylyl sulfate => Sulfite. Thioredoxin + 3'-Phosphoadenylyl sulfate <=> Thioredoxin disulfide + Sulfite + Adenosine 3',5'-bisphosphate (R02021, EC 1.8.4.8). Catalysed by phosphoadenosine phosphosulfate reductase: HQ865_06700.
Step 4: Sulfite <=> Hydrogen sulfide. Hydrogen sulfide + 6 Oxidized ferredoxin + 3 H2O <=> Sulfite + 6 Reduced ferredoxin + 6 H+ (R00859, EC 1.8.7.1). Catalysed by sulfite reductase (ferredoxin): HQ865_06685.

Further reactions
- O-Acetyl-L-serine + Hydrogen sulfide => L-Cysteine. O-Acetyl-L-serine + Hydrogen sulfide <=> L-Cysteine + Acetate (R00897, EC 2.5.1.47). Catalysed by cysteine synthase: HQ865_24865.
- Thiosulfate => Tetrathionate. 2 Thiosulfate + Decylubiquinone <=> Tetrathionate + Decylubiquinol (R07177, EC 1.8.5.2). Catalysed by thiosulfate dehydrogenase (quinone) large subunit: HQ865_01065.
- 3'-Phosphoadenylyl sulfate => Adenylyl sulfate. 3'-Phosphoadenylyl sulfate + H2O <=> Adenylyl sulfate + Orthophosphate (R00508, EC 3.1.3.7). Catalysed by bifunctional oligoribonuclease and PAP phosphatase NrnA: HQ865_16995.
- O-Succinyl-L-homoserine + Hydrogen sulfide => Succinate + L-Homocysteine. O-Succinyl-L-homoserine + Hydrogen sulfide <=> L-Homocysteine + Succinate (R01288, EC 2.5.1.48). Catalysed by cystathionine gamma-synthase: HQ865_09380.
- L-Homoserine => O-Succinyl-L-homoserine. Succinyl-CoA + L-Homoserine <=> CoA + O-Succinyl-L-homoserine (R01777, EC 2.3.1.46). Catalysed by homoserine O-acetyltransferase/O-succinyltransferase: metX (HQ865_09385).

Compounds on the reference map, across all species
Acetate; Succinate; 3'-Phosphoadenylyl sulfate; Adenosine 3',5'-bisphosphate; Sulfate; L-Serine; Acetaldehyde; Sulfur; Sulfite; L-Cysteine; L-Homocysteine; Adenylyl sulfate; Taurine; L-Homoserine; Hydrogen sulfide; Thiosulfate; Methanethiol; Dimethyl sulfide; O-Acetyl-L-serine; O-Succinyl-L-homoserine; Trithionate; Tetrathionate; 2-(Methylthio)ethanesulfonate; S,S-Dimethyl-beta-propiothetin; 3-(Methylthio)propanoate; Dimethyl sulfone; Dimethyl sulfoxide; Methanesulfonic acid; Alkanesulfonate; S-Sulfanylglutathione; Polysulfide; 3-(Methylthio)propanoyl-CoA; 3-(Methylthio)acryloyl-CoA; Protein-trisulfide

Related pathways
- Glycine, serine and threonine metabolism; Cysteine and methionine metabolism; Methane metabolism; Other carbon fixation pathways
